Organism: Bordetella ansorpii. Proteins placed by automatic annotation (unreviewed entries).

Sub-pathway: 2-amino-4-hydroxy-6-hydroxymethyl-7,8-dihydropteridine diphosphate from 7,8-dihydroneopterin triphosphate
Step 3 of 4: dihydroneopterin aldolase (EC 4.1.2.25). Genes: folB (SAMEA3906486_03175, A0A157SJU9)
  7,8-dihydroneopterin = 6-hydroxymethyl-7,8-dihydropterin + glycolaldehyde [RHEA:10540]

Sub-pathway: 7,8-dihydrofolate from 2-amino-4-hydroxy-6-hydroxymethyl-7,8-dihydropteridine diphosphate and 4-aminobenzoate
Step 1 of 2: dihydropteroate synthase (EC 2.5.1.15). Genes: folP (SAMEA3906486_00336, A0A157S5A8)
  (7,8-dihydropterin-6-yl)methyl diphosphate + 4-aminobenzoate = 7,8-dihydropteroate + diphosphate [RHEA:19949]
Step 2 of 2: tetrahydrofolate synthase (EC 6.3.2.17); dihydrofolate synthase (EC 6.3.2.12). Genes: dedC (SAMEA3906486_03405, A0A157SL47)
  (6S)-5,6,7,8-tetrahydrofolyl-(gamma-L-Glu)(n) + L-glutamate + ATP = (6S)-5,6,7,8-tetrahydrofolyl-(gamma-L-Glu)(n+1) + ADP + phosphate + H(+) [RHEA:10580]
  7,8-dihydropteroate + L-glutamate + ATP = 7,8-dihydrofolate + ADP + phosphate + H(+) [RHEA:23584]
  (6R)-5,10-methylenetetrahydrofolyl-(gamma-L-Glu)(n) + L-glutamate + ATP = (6R)-5,10-methylenetetrahydrofolyl-(gamma-L-Glu)(n+1) + ADP + phosphate + H(+) [RHEA:51912]
  10-formyltetrahydrofolyl-(gamma-L-Glu)(n) + L-glutamate + ATP = 10-formyltetrahydrofolyl-(gamma-L-Glu)(n+1) + ADP + phosphate + H(+) [RHEA:51904]

Sub-pathway: 5,6,7,8-tetrahydrofolate from 7,8-dihydrofolate
Step 1 of 1: dihydrofolate reductase (EC 1.5.1.3). Genes: folA (SAMEA3906486_02712, A0A157SHY4)
  (6S)-5,6,7,8-tetrahydrofolate + NADP(+) = 7,8-dihydrofolate + NADPH + H(+) [RHEA:15009]

Not placed at a step:
Other members. Genes: folK (SAMEA3906486_00573, A0A157S6C1)

Pathway: tetrahydrofolate biosynthesis (cofactor biosynthesis) in Bordetella ansorpii.
